Pathway: Rap1 signaling pathway - Leptonychotes weddellii (Weddell seal)
KEGG pathway lww04015
Organism: Leptonychotes weddellii (Weddell seal) (Eukaryotes > Animals > Mammals > Carnivora)
The steps and any description are KEGG's general ones. This genome's genes are matched to them by orthology.
Class: Environmental Information Processing > Signal transduction

[Interactions and regulation (reference wiring, genes placed by orthology)]
* DRD2/CNR1 activates GNAI1 group (GNAI1, GNAI2, GNAI3, GNAO1).
* Calcium cation binds CALML5 group (CALML5, CALML4, CALM3, CALML6, CALM1, CALM2, 102726108 [CALM], 102736921 [CALM], 102736922 [CALM], 102738071 [CALM], 102738351 [CALM], 102750042 [CALM]).
* CALML5 group activates ADCY1 group (ADCY1, ADCY3, ADCY4, ADCY6, ADCY7, ADCY8, ADCY9, 102729355 [ADCY4]).
* ADCY1 group activates 3',5'-Cyclic AMP.
* 3',5'-Cyclic AMP activates RAPGEF3/RAPGEF4.
* RAPGEF3/RAPGEF4 activates RAP1A/RAP1B.
* MRAS inhibits RAPGEF5.
* RAPGEF5 activates RAP1A/RAP1B.
* GDP binds RAP1A/RAP1B.
* RAP1GAP activates RAP1A/RAP1B.
* RAP1A/RAP1B activates APBB1IP, ARAP3, SRC, the complex of VAV1/VAV2/VAV3 + TIAM1, KRIT1, RGS14, PRKD3/PRKD2/PRKD1, BRAF, MAP2K3/MAP2K6, PIK3CB group (PIK3CB, PIK3CD, PIK3CA, PIK3R2, PIK3R3, PIK3R1) and PLCE1.
* RAP1A/RAP1B inhibits ID1 and RALGDS.
* RALGDS activates RALA/RALB and RAC1/RAC2/RAC3.
* ID1 inhibits THBS1.
* ARAP3 activates 102738654 [RHOA]/102739474 [RHOA].
* 102738654 [RHOA]/102739474 [RHOA] activates ACTG1/ACTB.
* APBB1IP activates TLN2, PFN2 group (PFN2, PFN1, PFN4, PFN3, 102726173 [PFN]) and VASP/EVL.
* TLN2 activates ITGA2B/ITGB3.
* VASP/EVL activates ACTG1/ACTB.
* PFN2 group activates ACTG1/ACTB.
* SRC activates CDC42/102740357 [CDC42].
* CDC42/102740357 [CDC42] activates ACTG1/ACTB and the complex of PRKCZ/PRKCI + PARD6A/PARD6B + PARD3.
* RGS14 activates ITGAL group (ITGAL, ITGAM, ITGB2, ITGB1).
* KRIT1 activates CTNNB1.
* CTNNB1 activates CDH1/102736035 [CDH1].
* The complex of VAV1/VAV2/VAV3 + TIAM1 activates RAC1/RAC2/RAC3.
* RAC1/RAC2/RAC3 activates the complex of PRKCZ/PRKCI + PARD6A/PARD6B + PARD3.
* PIK3CB group activates AKT3/AKT2/AKT1.
* MAP2K3/MAP2K6 activates MAPK12 group (MAPK12, MAPK11, MAPK14, MAPK13).
* BRAF activates MAP2K1/MAP2K2.
* MAP2K1/MAP2K2 activates MAPK1/MAPK3 by phosphorylation.
* PRKD3/PRKD2/PRKD1 activates ITGAL group.
* F2R group (F2R, F2RL3, P2RY1, LPAR1, LPAR2, LPAR3, LPAR4, LPAR5, ADORA2A, ADORA2B) activates 102742813 [GNAS]/102743109 [GNAS] and GNAQ.
* GNAQ activates PLCB1 group (PLCB1, PLCB2, PLCB3, PLCB4).
* PLCB1 group activates Diacylglycerol and Calcium cation.
* Calcium cation activates RASGRP2.
* RASGRP2 activates RAP1A/RAP1B.
* Diacylglycerol activates RASGRP3.
* RASGRP3 activates RAP1A/RAP1B.
* 102742813 [GNAS]/102743109 [GNAS] activates ADCY1 group.
* SIPA1L1 activates RAP1A/RAP1B.
* SIPA1 activates RAP1A/RAP1B.
* SIPA1L2 activates RAP1A/RAP1B.
* EGF group (EGF, FGF2, FGF10, FGF20, FGF8, FGF22, FGF4, FGF5, FGF6, FGF16, FGF7, FGF9, FGF17, FGF18, FGF19, FGF21, FGF23, NGF, INS, IGF1, PDGFA, PDGFB, PDGFD, PDGFC, CSF1, KITLG, VEGFA, VEGFB, PGF, VEGFC, VEGFD, HGF, ANGPT1, ANGPT2, ANGPT4, EFNA5, EFNA4, EFNA1, EFNA3, 102749895 [FGF1], 102733219 [FGF]) activates FGFR1 group (FGFR1, FGFR2, FGFR3, FGFR4, NGFR, INSR, PDGFRA, PDGFRB, CSF1R, KIT, FLT1, FLT4, KDR, MET, TEK, EPHA2, 102731850 [IGF1R]).
* FGFR1 group activates PLCB1 group and CRKL.
* CRKL activates RAPGEF1.
* RAPGEF1 activates RAP1A/RAP1B.
* CDH1/102736035 [CDH1] activates RAPGEF1.
* BCAR1 activates CRKL.
* CTNND1 activates CDH1/102736035 [CDH1].
* CTNNB1 activates MAGI2/MAGI3.
* MAGI2/MAGI3 activates RAPGEF2/RAPGEF6.
* RAPGEF2/RAPGEF6 activates RAP1A/RAP1B.
* LAT activates the complex of LCP2 + FYB1 + SKAP1.
* PLCG1 activates Diacylglycerol and Calcium cation.
* Diacylglycerol activates PRKCB/PRKCG.
* PRKCB/PRKCG activates PRKD3/PRKD2/PRKD1.
* PRKD3/PRKD2/PRKD1 activates RAP1A/RAP1B.
* The complex of LCP2 + SKAP1 activates RAP1A/RAP1B.
* GTP binds RAP1A/RAP1B.
* HRAS group (HRAS, KRAS, NRAS, RRAS, 115936553 [HRAS]) activates BRAF, RAF1 and PLCE1.
* HRAS group binds GTP.
* RAF1 activates MAP2K1/MAP2K2.

[Genes]
* PIK3CB (102738988): phosphatidylinositol 4,5-bisphosphate 3-kinase catalytic subunit beta isoform isoform X1 [K00922; EC 2.7.1.153]
* PIK3CD (102743753): phosphatidylinositol 4,5-bisphosphate 3-kinase catalytic subunit delta isoform isoform X4 [K00922; EC 2.7.1.153]
* PIK3CA (102749194): phosphatidylinositol 4,5-bisphosphate 3-kinase catalytic subunit alpha isoform [K00922; EC 2.7.1.153]
* PLCG1 (102727444): 1-phosphatidylinositol 4,5-bisphosphate phosphodiesterase gamma-1 [K01116; EC 3.1.4.11]
* CTNNB1 (102750710): catenin beta 1 [K02105]
* 102726108: calmodulin-like [K02183]
* CALML5 (102726280): calmodulin-like protein 5 [K02183]
* CALML4 (102730620): LOW QUALITY PROTEIN: calmodulin-like protein 4 [K02183]
* CALM3 (102731712): calmodulin-3 [K02183]
* CALML6 (102732458): calmodulin-like protein 6 [K02183]
* CALM1 (102735924): calmodulin-1 [K02183]
* 102736921: calmodulin-like [K02183]
* 102736922: calmodulin-like [K02183]
* 102738071: calmodulin-like [K02183]
* 102738351: calmodulin-like [K02183]
* CALM2 (102738889): calmodulin-2 [K02183]
* 102750042: calmodulin-like protein 3 [K02183]
* NGF (102746197): beta-nerve growth factor [K02582]
* NGFR (102746822): tumor necrosis factor receptor superfamily member 16 [K02583]
* PIK3R2 (102726443): phosphatidylinositol 3-kinase regulatory subunit beta [K02649]
* PIK3R3 (102728383): phosphoinositide-3-kinase regulatory subunit alpha/beta/delta [K02649]
* PIK3R1 (102751021): phosphatidylinositol 3-kinase regulatory subunit alpha isoform X1 [K02649]
* HRAS (102735541): GTPase HRas [K02833]
* 115936553: GTPase HRas [K02833]
* F2R (102737791): proteinase-activated receptor 1 [K03914]
* DRD2 (102744630): D(2) dopamine receptor [K04145]
* F2RL3 (115938256): coagulation factor II (thrombin) receptor-like 3 [K04236]
* PARD3 (102733787): partitioning defective 3 homolog [K04237]
* ADORA2A (102739170): adenosine receptor A2a [K04266]
* ADORA2B (102744451): adenosine receptor A2b [K04267]
* P2RY1 (102729496): P2Y purinoceptor 1 [K04270]
* LPAR4 (102726033): lysophosphatidic acid receptor 4 [K04275]
* CNR1 (102745723): cannabinoid receptor 1 [K04277]
* LPAR1 (102729934): lysophosphatidic acid receptor 1 [K04289]
* LPAR2 (102734002): lysophosphatidic acid receptor 2 [K04291]
* LPAR3 (102734069): lysophosphatidic acid receptor 3 [K04294]
* RAPGEF4 (102748988): rap guanine nucleotide exchange factor 4 isoform X5 [K04351]
* RAP1A (102742414): ras-related protein Rap-1A [K04353]
* EGF (102742915): pro-epidermal growth factor isoform X1 [K04357]
* FGF10 (102726457): fibroblast growth factor 10 [K04358]
* FGF20 (102729385): fibroblast growth factor 20 [K04358]
* FGF8 (102730111): fibroblast growth factor 8 [K04358]
* FGF22 (102730845): fibroblast growth factor 22 isoform X2 [K04358]
* 102733219: fibroblast growth factor 5-like [K04358]
* FGF4 (102738127): fibroblast growth factor 4 [K04358]
* FGF5 (102746981): fibroblast growth factor 5 [K04358]
* FGF6 (102747841): fibroblast growth factor 6 [K04358]
* FGF16 (102748200): fibroblast growth factor 16 [K04358]
* FGF7 (102749151): fibroblast growth factor 7 isoform X1 [K04358]
* FGF9 (102749207): fibroblast growth factor 9 [K04358]
* FGF17 (102749300): fibroblast growth factor 17 isoform X1 [K04358]
* FGF18 (102749402): fibroblast growth factor 18 [K04358]
* FGF18 (102750047): fibroblast growth factor 18 [K04358]
* PDGFA (102739254): platelet-derived growth factor subunit A [K04359]
* FGFR1 (102734086): fibroblast growth factor receptor 1 [K04362; EC 2.7.10.1]
* PDGFRA (102746830): platelet-derived growth factor receptor alpha isoform X2 [K04363; EC 2.7.10.1]
* BRAF (102748850): serine/threonine-protein kinase B-raf isoform X1 [K04365; EC 2.7.11.1]
* RAF1 (102726914): RAF proto-oncogene serine/threonine-protein kinase isoform X1 [K04366; EC 2.7.11.1]
* MAP2K1 (102750302): dual specificity mitogen-activated protein kinase kinase 1 [K04368; EC 2.7.12.2]
* MAP2K2 (102745982): dual specificity mitogen-activated protein kinase kinase 2 [K04369; EC 2.7.12.2]
* MAPK1 (102727849): mitogen-activated protein kinase 1 [K04371; EC 2.7.11.24]
* MAPK3 (102730012): mitogen-activated protein kinase 3 [K04371; EC 2.7.11.24]
* RAC1 (102733229): ras-related C3 botulinum toxin substrate 1 [K04392]
* 102740357: cell division control protein 42 homolog [K04393]
* CDC42 (102749299): cell division control protein 42 homolog [K04393]
* MAP2K3 (102725552): dual specificity mitogen-activated protein kinase kinase 3 [K04432; EC 2.7.12.2]
* MAP2K6 (102743800): dual specificity mitogen-activated protein kinase kinase 6 isoform X2 [K04433; EC 2.7.12.2]
* CRKL (102741313): crk-like protein [K04438]
* MAPK12 (102725695): mitogen-activated protein kinase 12 [K04441; EC 2.7.11.24]
* MAPK11 (102738377): mitogen-activated protein kinase 11 [K04441; EC 2.7.11.24]
* MAPK14 (102746987): mitogen-activated protein kinase 14 isoform X1 [K04441; EC 2.7.11.24]
* MAPK13 (115942902): mitogen-activated protein kinase 13 [K04441; EC 2.7.11.24]
* AKT3 (102734291): RAC-gamma serine/threonine-protein kinase isoform X1 [K04456; EC 2.7.11.1]
* AKT2 (102747309): RAC-beta serine/threonine-protein kinase isoform X1 [K04456; EC 2.7.11.1]
* AKT1 (102749871): RAC-alpha serine/threonine-protein kinase isoform X2 [K04456; EC 2.7.11.1]
* 102738654: LOW QUALITY PROTEIN: transforming protein RhoA-like [K04513]
* 102739474: transforming protein RhoA-like [K04513]
* INS (102747637): insulin [K04526]
* INSR (102730888): insulin receptor [K04527; EC 2.7.10.1]
* GNAO1 (102737331): guanine nucleotide-binding protein G(o) subunit alpha [K04534]
* GNAI1 (102726697): guanine nucleotide-binding protein G(i) subunit alpha-1 isoform X1 [K04630]
* GNAI2 (102749575): guanine nucleotide-binding protein G(i) subunit alpha-2 [K04630]
* GNAI3 (102750373): guanine nucleotide-binding protein G(i) subunit alpha [K04630]
* 102742813: guanine nucleotide-binding protein G(s) subunit alpha [K04632]
* 102743109: guanine nucleotide-binding protein G(s) subunit alpha [K04632]
* GNAQ (102731450): guanine nucleotide-binding protein G(q) subunit alpha [K04634]
* ID1 (102726544): DNA-binding protein inhibitor ID-1 [K04680]
* 102731850: insulin-like growth factor 1 receptor [K05087; EC 2.7.10.1]
* PDGFRB (102740115): platelet-derived growth factor receptor beta [K05089; EC 2.7.10.1]
* CSF1R (102738903): macrophage colony-stimulating factor 1 receptor [K05090; EC 2.7.10.1]
* KIT (102726034): mast/stem cell growth factor receptor Kit [K05091; EC 2.7.10.1]
* FGFR2 (102734583): fibroblast growth factor receptor 2 [K05093; EC 2.7.10.1]
* FGFR3 (102747964): fibroblast growth factor receptor 3 isoform X8 [K05094; EC 2.7.10.1]
* FGFR4 (102745341): fibroblast growth factor receptor 4 isoform X2 [K05095; EC 2.7.10.1]
* FLT1 (102737429): vascular endothelial growth factor receptor 1 [K05096; EC 2.7.10.1]
* FLT4 (102735323): vascular endothelial growth factor receptor 3 [K05097; EC 2.7.10.1]
* KDR (102726334): vascular endothelial growth factor receptor 2 [K05098; EC 2.7.10.1]
* MET (102735430): hepatocyte growth factor receptor isoform X1 [K05099; EC 2.7.10.1]
* EPHA2 (102732256): ephrin type-A receptor 2 [K05103; EC 2.7.10.1]
* TEK (102737690): angiopoietin-1 receptor isoform X1 [K05121; EC 2.7.10.1]
* GRIN1 (102729649): glutamate receptor ionotropic, NMDA 1 isoform X1 [K05208]
* GRIN2A (102749455): glutamate receptor ionotropic, NMDA 2A [K05209]
* GRIN2B (102736063): glutamate receptor ionotropic, NMDA 2B [K05210]
* VEGFA (102740057): vascular endothelial growth factor A isoform X1 [K05448]
* VEGFC (102745986): vascular endothelial growth factor C isoform X1 [K05449]
* VEGFD (102746991): vascular endothelial growth factor D [K05449]
* PDGFD (102742552): platelet-derived growth factor D isoform X1 [K05450]
* PDGFC (102745087): platelet-derived growth factor C isoform X1 [K05450]
* CSF1 (102741318): macrophage colony-stimulating factor 1 [K05453]
* IGF1 (102728602): insulin-like growth factor I isoform X3 [K05459]
* HGF (102740930): hepatocyte growth factor isoform X1 [K05460]
* KITLG (102748981): KIT ligand [K05461]
* EFNA5 (102728392): ephrin-A5 [K05462]
* EFNA4 (102733359): ephrin-A4-like [K05462]
* EFNA1 (102735767): ephrin-A1 isoform X1 [K05462]
* EFNA3 (102736268): ephrin-A3 [K05462]
* ANGPT1 (102749438): angiopoietin 1 [K05465]
* ANGPT2 (102737601): angiopoietin 2 [K05466]
* ANGPT4 (102728563): angiopoietin 4 [K05467]
* MAGI2 (115944793): atrophin-1 interacting protein 1 [K05629]
* CDH1 (102728802): cadherin-1 [K05689]
* 102736035: LOW QUALITY PROTEIN: cadherin-1-like [K05689]
* CTNND1 (102726354): catenin delta-1 isoform X1 [K05690]
* ACTG1 (102736013): actin, cytoplasmic 2 [K05692]
* ACTB (102744309): actin, cytoplasmic 1 [K05692]
* SRC (102734775): proto-oncogene tyrosine-protein kinase Src isoform X3 [K05704; EC 2.7.10.2]
* ITGAL (102726508): integrin alpha-L isoform X1 [K05718]
* ITGB1 (102746281): integrin beta-1 [K05719]
* BCAR1 (102726881): breast cancer anti-estrogen resistance protein 1-like isoform X1 [K05726]
* VAV1 (102727306): proto-oncogene vav [K05730]
* VAV2 (102743481): guanine nucleotide exchange factor VAV2-like [K05730]
* VAV3 (102750343): guanine nucleotide exchange factor VAV3 isoform X1 [K05730]
* TIAM1 (102736196): T-lymphoma invasion and metastasis-inducing protein 1 [K05731]
* 102726173: profilin [K05759]
* PFN2 (102728416): profilin [K05759]
* PFN1 (102728766): profilin [K05759]
* PFN4 (102742612): profilin [K05759]
* PFN3 (102742876): profilin [K05759]
* PLCB1 (102736489): 1-phosphatidylinositol 4,5-bisphosphate phosphodiesterase beta-1 [K05858; EC 3.1.4.11]
* PLCB2 (102739019): 1-phosphatidylinositol 4,5-bisphosphate phosphodiesterase beta-2 isoform X1 [K05858; EC 3.1.4.11]
* PLCB3 (102750198): 1-phosphatidylinositol 4,5-bisphosphate phosphodiesterase beta-3 [K05858; EC 3.1.4.11]
* PLCB4 (102751213): 1-phosphatidylinositol 4,5-bisphosphate phosphodiesterase beta-4 [K05858; EC 3.1.4.11]
* PLCE1 (102739383): 1-phosphatidylinositol 4,5-bisphosphate phosphodiesterase epsilon-1 isoform X1 [K05860; EC 3.1.4.11]
* PRKCI (102750732): protein kinase C iota type [K06069; EC 2.7.11.13]
* PRKD3 (102732884): serine/threonine-protein kinase D3 isoform X1 [K06070; EC 2.7.11.13]
* PRKD2 (102733410): serine/threonine-protein kinase D2 [K06070; EC 2.7.11.13]
* PRKD1 (102734396): serine/threonine-protein kinase D1 isoform X1 [K06070; EC 2.7.11.13]
* PARD6A (102739260): partitioning defective 6 homolog alpha isoform X1 [K06093]
* PARD6B (102750707): partitioning defective 6 homolog beta [K06093]
* MAGI3 (102726353): membrane-associated guanylate kinase-related [K06112]
* TLN2 (102751251): talin-2 isoform X2 [K06271]
* VASP (102728131): vasodilator-stimulated phosphoprotein isoform X4 [K06274]
* RAPGEF1 (102733374): Rap guanine nucleotide exchange factor 1 [K06277]
* ITGAM (102728891): integrin alpha-M isoform X1 [K06461]
* ITGB2 (102725651): integrin beta-2 [K06464]
* ITGA2B (102749767): integrin alpha-IIb-like [K06476]
* ITGB3 (102740981): integrin beta-3 [K06493]
* LCP2 (102746683): lymphocyte cytosolic protein 2 [K07361]
* LAT (102744833): linker for activation of T cells family member 1 [K07362]
* KRAS (102727145): GTPase KRas [K07827]
* NRAS (102746431): GTPase NRas [K07828]
* RRAS (102731595): Ras-related protein R-Ras [K07829]
* MRAS (102745508): Ras-related protein M-Ras [K07831]
* RALA (102733284): Ras-related protein Ral-A [K07834]
* RALB (102737196): Ras-related protein Ral-B [K07835]
* RAP1B (102732389): ras-related protein Rap-1b [K07836]
* RAC2 (102731700): ras-related C3 botulinum toxin substrate 2 isoform X1 [K07860]
* RAC3 (102746808): ras-related C3 botulinum toxin substrate 3 [K07861]
* SIPA1 (115943230): signal-induced proliferation-associated protein 1 [K08013]
* RAPGEF3 (102749024): rap guanine nucleotide exchange factor 3 [K08014]
* RAPGEF2 (102742899): Rap guanine nucleotide exchange factor 2 [K08018]
* RAPGEF5 (102745590): Rap guanine nucleotide exchange factor 5 [K08019]
* RAPGEF6 (102734721): Rap guanine nucleotide exchange factor 6 [K08020]
* ADCY1 (102739347): adenylate cyclase type 1 [K08041; EC 4.6.1.1]
* ADCY3 (102741598): adenylate cyclase type 3 [K08043; EC 4.6.1.1]
* 102729355: adenylate cyclase type 4-like isoform X1 [K08044; EC 4.6.1.1]
* ADCY4 (102750941): adenylate cyclase type 4 [K08044; EC 4.6.1.1]
* ADCY6 (102734024): adenylate cyclase type 6 isoform X1 [K08046; EC 4.6.1.1]
* ADCY7 (102732736): adenylate cyclase type 7 isoform X1 [K08047; EC 4.6.1.1]
* ADCY8 (102733005): adenylate cyclase type 8-like [K08048; EC 4.6.1.1]
* ADCY9 (102728665): adenylate cyclase type 9 [K08049; EC 4.6.1.1]
* LPAR5 (102740491): lysophosphatidic acid receptor 5 [K08390]
* RALGDS (102737721): ral guanine nucleotide dissociation stimulator [K08732]
* RASGRP2 (102750966): RAS guanyl-releasing protein 2 [K12361]
* RASGRP3 (102727777): RAS guanyl-releasing protein 3 [K12362]
* ARAP3 (102726470): Arf-GAP with Rho-GAP domain, ANK repeat and PH domain-containing protein 3 [K12490]
* THBS1 (102739409): thrombospondin-1 [K16857]
* VEGFB (102749006): vascular endothelial growth factor B isoform X2 [K16858]
* PGF (102730380): placenta growth factor [K16859]
* PDGFB (102749801): platelet-derived growth factor subunit B isoform X1 [K17386]
* FYB1 (102736488): FYN binding protein [K17698]
* SKAP1 (102731575): src kinase associated phosphoprotein 1 [K17699]
* RAP1GAP (102747800): RAP1 GTPase activating protein 1 [K17700]
* SIPA1L1 (102733499): signal-induced proliferation-associated 1 like protein 1 [K17701]
* SIPA1L2 (102737110): signal-induced proliferation-associated 1 like protein 2 [K17702]
* APBB1IP (102731203): amyloid beta A4 precursor protein-binding family B member 1-interacting protein [K17704]
* KRIT1 (102738873): Krev interaction trapped protein 1 [K17705]
* RGS14 (102734254): regulator of G-protein signaling 14 [K17706]
* 102749895: fibroblast growth factor 1-like [K18496]
* FGF2 (102741264): fibroblast growth factor 2 [K18497]
* PRKCZ (102747056): protein kinase C zeta type isoform X1 [K18952; EC 2.7.11.13]
* PRKCB (102732903): protein kinase C beta type [K19662; EC 2.7.11.13]
* PRKCG (102741890): protein kinase C gamma type [K19663; EC 2.7.11.13]
* FGF23 (102747259): fibroblast growth factor 23 [K22428]
* FGF21 (102727569): fibroblast growth factor 21 [K22429]
* FGF19 (102747801): fibroblast growth factor 19 [K22603]
* EVL (102730360): Ena/VASP-like protein [K23487]
